A KEGG organism pathway
Organism: Thermodesulfobium acidiphilum (Prokaryotes > Bacteria > Thermodesulfobiota > Thermodesulfobium)
Genes are placed on KEGG's reference pathway by orthology. The organism may not use every step.
Only part of this genome's gene assignments is listed here.

Reactions:
D-Ribulose 1,5-bisphosphate => 2-Phosphoglycolate + 3-Phospho-D-glycerate. D-Ribulose 1,5-bisphosphate + Oxygen <=> 3-Phospho-D-glycerate + 2-Phosphoglycolate (R03140, EC 4.1.1.39). Catalysed by ribulose-bisphosphate carboxylase large chain: TDSAC_0401.
2-Phosphoglycolate => Glycolate. 2-Phosphoglycolate + H2O <=> Glycolate + Orthophosphate (R01334, EC 3.1.3.18). Catalysed by phosphoglycolate phosphatase: TDSAC_0825.
Glycolate + Oxygen <=> Glyoxylate + Hydrogen peroxide (R00475, EC 1.1.3.15). Catalysed by glycolate dehydrogenase FAD-linked subunit: TDSAC_0050, TDSAC_0995, TDSAC_1402, TDSAC_1404; glycolate dehydrogenase iron-sulfur subunit: TDSAC_1403.
Glyoxylate + L-Glutamate => 2-Oxoglutarate + Glycine. Glycine + 2-Oxoglutarate <=> Glyoxylate + L-Glutamate (R00372, EC 2.6.1.44, 2.6.1.-). Catalysed by alanine-glyoxylate transaminase / serine-glyoxylate transaminase / serine-pyruvate transaminase: TDSAC_0255; 2-aminoadipate transaminase: TDSAC_0775.
Glyoxylate => Glycine. L-Alanine + Glyoxylate <=> Pyruvate + Glycine (R00369, EC 2.6.1.44, 2.6.1.-). Catalysed by alanine-glyoxylate transaminase / serine-glyoxylate transaminase / serine-pyruvate transaminase: TDSAC_0255; 2-aminoadipate transaminase: TDSAC_0775.
Glycine => L-Serine. 5,10-Methylenetetrahydrofolate + Glycine + H2O <=> Tetrahydrofolate + L-Serine (R00945, EC 2.1.2.1). Catalysed by glycine hydroxymethyltransferase: TDSAC_0350.
L-Serine + Glyoxylate <=> Hydroxypyruvate + Glycine (R00588, EC 2.6.1.45). Catalysed by alanine-glyoxylate transaminase / serine-glyoxylate transaminase / serine-pyruvate transaminase: TDSAC_0255.
Hydroxypyruvate => D-Glycerate. D-Glycerate + NAD+ <=> Hydroxypyruvate + NADH + H+ (R01388, EC 1.1.1.26). Catalysed by glyoxylate reductase: TDSAC_0926.
Hydroxypyruvate => D-Glycerate. D-Glycerate + NADP+ <=> Hydroxypyruvate + NADPH + H+ (R01392, EC 1.1.1.79). Catalysed by glyoxylate/succinic semialdehyde reductase: TDSAC_0791.
Glycine => Ammonia. Glycine + Tetrahydrofolate + NAD+ <=> 5,10-Methylenetetrahydrofolate + Ammonia + CO2 + NADH + H+ (R01221, EC 1.4.1.27). Catalysed by glycine cleavage system P protein (glycine dehydrogenase) subunit 1: TDSAC_1125; glycine cleavage system P protein (glycine dehydrogenase) subunit 2: TDSAC_1124; dihydrolipoyl dehydrogenase: TDSAC_1121; glycine cleavage system T protein (aminomethyltransferase): TDSAC_1127; glycine cleavage system H protein: TDSAC_1126.
Formate <=> CO2. Formate + NAD+ <=> H+ + CO2 + NADH (R00519, EC 1.17.1.9). Catalysed by formate dehydrogenase major subunit: TDSAC_1115, TDSAC_1119, TDSAC_1120; formate dehydrogenase iron-sulfur subunit: TDSAC_1114; formate dehydrogenase subunit gamma: TDSAC_1117.
Glycolate <=> Glyoxylate. Glycolate + NADP+ <=> Glyoxylate + NADPH + H+ (R00465, EC 1.1.1.79). Catalysed by glyoxylate/succinic semialdehyde reductase: TDSAC_0791.
Glycolate => Glyoxylate. Glycolate + Acceptor <=> Glyoxylate + Reduced acceptor (R00476, EC 1.1.99.14). Catalysed by glycolate dehydrogenase FAD-linked subunit: TDSAC_0050, TDSAC_0995, TDSAC_1402, TDSAC_1404; glycolate dehydrogenase iron-sulfur subunit: TDSAC_1403.
Glycolate <=> Glyoxylate. Glycolate + NAD+ <=> Glyoxylate + NADH + H+ (R00717, EC 1.1.1.26). Catalysed by glyoxylate reductase: TDSAC_0926.
L-Glutamate => L-Glutamine. ATP + L-Glutamate + Ammonia <=> ADP + Orthophosphate + L-Glutamine (R00253, EC 6.3.1.2). Catalysed by glutamine synthetase: TDSAC_1070.
D-Glycerate => 2-Phospho-D-glycerate. D-Glycerate + ATP <=> 2-Phospho-D-glycerate + ADP (R08572, EC 2.7.1.165). Catalysed by glycerate 2-kinase: TDSAC_0343.
Acetate => Acetyl-CoA. ATP + Acetate + CoA <=> AMP + Diphosphate + Acetyl-CoA (R00235, EC 6.2.1.1). Catalysed by acetyl-CoA synthetase: TDSAC_0096, TDSAC_0840, TDSAC_1233, TDSAC_1607.

This pathway is Glyoxylate and dicarboxylate metabolism - Thermodesulfobium acidiphilum.
KEGG pathway taci00630
Class: Metabolism > Carbohydrate metabolism

Modules complete in this genome:
Glycine cleavage system (M00621)
